O-Antigen nucleotide sugar biosynthesis - Ampullimonas aquatilis
KEGG pathway aaqa00541
Organism: Ampullimonas aquatilis (Prokaryotes > Bacteria > Betaproteobacteria > Ampullimonas)
Genes are placed on KEGG's reference pathway by orthology. The organism may not use every step.
Only part of this genome's gene assignments is listed here.
Class: Metabolism > Glycan biosynthesis and metabolism

Reactions:
D-Arabinose 5-phosphate => 3-Deoxy-D-manno-octulosonate 8-phosphate. 3-Deoxy-D-manno-octulosonate 8-phosphate + Orthophosphate <=> Phosphoenolpyruvate + D-Arabinose 5-phosphate + H2O (R03254, EC 2.5.1.55). Catalysed by 2-dehydro-3-deoxyphosphooctonate aldolase (KDO 8-P synthase): kdsA (ACMYR3_10765).
GDP-mannose => GDP-4-dehydro-6-deoxy-D-mannose. GDP-mannose <=> GDP-4-dehydro-6-deoxy-D-mannose + H2O (R00888, EC 4.2.1.47). Catalysed by GDPmannose 4,6-dehydratase: gmd (ACMYR3_03895).
N-Acetyl-alpha-D-glucosamine 1-phosphate => UDP-N-acetyl-alpha-D-glucosamine. UTP + N-Acetyl-alpha-D-glucosamine 1-phosphate <=> Diphosphate + UDP-N-acetyl-alpha-D-glucosamine (R00416, EC 2.7.7.23). Catalysed by bifunctional UDP-N-acetylglucosamine pyrophosphorylase / glucosamine-1-phosphate N-acetyltransferase: glmU (ACMYR3_00745).
